# Nutrient uptake > phosphorus assimilation

Organism: Saccharum spontaneum
Source: MapMan bin assignment (PLAZA 5.0)

Nutrient uptake > phosphorus assimilation > phosphate signalling (27):
Sspon.03G0013600-2B, Sspon.01G0017310-2B, Sspon.04G0015470-1A, Sspon.02G0019770-4D, Sspon.02G0019770-2B, Sspon.01G0031630-3D, Sspon.04G0015470-1P, Sspon.04G0015470-4D, Sspon.04G0015470-2P, Sspon.01G0008780-1A, Sspon.01G0011980-2C, Sspon.01G0011980-1A, Sspon.02G0019770-1A, Sspon.01G0008780-2P, Sspon.01G0017310-3C, Sspon.01G0017310-1A, Sspon.08G0020020-1B, Sspon.01G0031630-2B, Sspon.01G0008780-2B, Sspon.01G0008780-3D, Sspon.01G0031630-1A, Sspon.01G0017310-4D, Sspon.04G0015470-3C, Sspon.04G0015470-4P, Sspon.03G0013600-3C,
Sspon.03G0013600-1A, Sspon.04G0015470-3P

Nutrient uptake > phosphorus assimilation > phosphate uptake (60):
- Sspon.01G0002110-1A
- Sspon.01G0002110-2C
- Sspon.01G0002110-3D
- Sspon.01G0002890-1A
- Sspon.01G0002890-1P
- Sspon.01G0002890-1T
- Sspon.01G0002890-2B
- Sspon.01G0002890-2P
- Sspon.01G0002890-3C
- Sspon.01G0002890-3P
- Sspon.01G0002890-4D
- Sspon.01G0002900-1A
- Sspon.01G0002900-2B
- Sspon.01G0018800-1A
- Sspon.01G0018800-1T
- Sspon.01G0018800-2B
- Sspon.01G0018800-3D
- Sspon.01G0033920-1A
- Sspon.01G0033920-1P
- Sspon.01G0033920-2D
- Sspon.01G0054940-1C
- Sspon.01G0057470-1D
- Sspon.02G0020120-1A
- Sspon.02G0020120-2B
- Sspon.02G0023230-1A
- Sspon.02G0023230-2B
- Sspon.02G0023230-3C
- Sspon.03G0009950-1A
- Sspon.03G0009950-2B
- Sspon.03G0009950-3C
- Sspon.03G0009950-4D
- Sspon.03G0034330-1B
- Sspon.04G0030950-1C
- Sspon.04G0030950-1P
- Sspon.04G0030950-2D
- Sspon.05G0013960-1A
- Sspon.05G0013960-1P
- Sspon.05G0013960-2B
- Sspon.05G0013960-2P
- Sspon.05G0013960-3C
- Sspon.05G0013960-3P
- Sspon.05G0013960-4D
- Sspon.05G0014020-1A
- Sspon.05G0014020-1P
- Sspon.05G0014020-1T
- Sspon.05G0014020-2B
- Sspon.05G0014020-3C
- Sspon.05G0014020-4D
- Sspon.05G0027290-1B
- Sspon.05G0027290-2D
- Sspon.05G0038570-1D
- Sspon.06G0020900-1B
- Sspon.06G0020900-2C
- Sspon.06G0020900-3D
- Sspon.08G0008810-1A
- Sspon.08G0008990-1A
- Sspon.08G0008990-2B
- Sspon.08G0008990-3C
- Sspon.08G0012150-1A
- Sspon.08G0029620-1D

Nutrient uptake > phosphorus assimilation > phosphate homeostasis (8):
Sspon.01G0024330-2B, Sspon.07G0021800-1B, Sspon.03G0019410-1A, Sspon.02G0001220-3D, Sspon.01G0024330-3C, Sspon.03G0035570-2C, Sspon.01G0024330-1A, Sspon.03G0019410-2D

Identifier: 25.3
Parent bin: Nutrient uptake
Child terms with annotated genes: Nutrient uptake > phosphorus assimilation > phosphate signalling (27); Nutrient uptake > phosphorus assimilation > phosphate uptake (60); Nutrient uptake > phosphorus assimilation > phosphate homeostasis (8)
